# Cysteine and methionine metabolism - Vibrio diabolicus
KEGG pathway vdb00270
Organism: Vibrio diabolicus (Prokaryotes > Bacteria > other Gammaproteobacteria > Vibrio)
The steps and any description are KEGG's general ones. This genome's genes are matched to them by orthology.
Class: Metabolism > Amino acid metabolism

Cysteine and methionine are sulfur-containing amino acids. Cysteine is synthesized from serine through different pathways in different organism groups. In bacteria and plants, cysteine is converted from serine (via acetylserine) by transfer of hydrogen sulfide. In animals, methionine-derived homocysteine is used as sulfur source and its condensation product with serine (cystathionine) is converted to cysteine. Cysteine is metabolized to pyruvate in multiple routes. Methionine is an essential amino acid, which animals cannot synthesize. In bacteria and plants, methionine is synthesized from aspartate. S-Adenosylmethionine (SAM), synthesized from methionine and ATP, is a methyl group donor in many important transfer reactions including DNA methylation for regulation of gene expression. SAM may also be used to regenerate methionine in the methionine salvage pathway.

[Methionine biosynthesis, aspartate => homoserine => methionine (module M00017, complete in this genome)]
1) L-Aspartate => 4-Phospho-L-aspartate. ATP + L-Aspartate <=> ADP + 4-Phospho-L-aspartate (R00480, EC 2.7.2.4). Catalysed by aspartate kinase: AL552_15210, AL552_21430, AL552_22385; bifunctional aspartokinase / homoserine dehydrogenase 1: AL552_10785; bifunctional aspartokinase / homoserine dehydrogenase 2: metL (AL552_22670).
2) 4-Phospho-L-aspartate => L-Aspartate 4-semialdehyde. L-Aspartate 4-semialdehyde + Orthophosphate + NADP+ <=> 4-Phospho-L-aspartate + NADPH + H+ (R02291, EC 1.2.1.11). Catalysed by aspartate-semialdehyde dehydrogenase: asd (AL552_19260), AL552_19540.
3) L-Aspartate 4-semialdehyde <=> L-Homoserine. L-Homoserine + NAD+ <=> L-Aspartate 4-semialdehyde + NADH + H+ (R01773, EC 1.1.1.3). Catalysed by bifunctional aspartokinase / homoserine dehydrogenase 1: AL552_10785; bifunctional aspartokinase / homoserine dehydrogenase 2: metL. Alternatively: L-Homoserine + NADP+ <=> L-Aspartate 4-semialdehyde + NADPH + H+ (R01775, EC 1.1.1.3). Catalysed by bifunctional aspartokinase / homoserine dehydrogenase 1: AL552_10785; bifunctional aspartokinase / homoserine dehydrogenase 2: metL.
4) L-Homoserine <=> O-Succinyl-L-homoserine. Succinyl-CoA + L-Homoserine <=> CoA + O-Succinyl-L-homoserine (R01777, EC 2.3.1.46). Catalysed by homoserine O-succinyltransferase/O-acetyltransferase: AL552_15055.
5) O-Succinyl-L-homoserine => L-Cystathionine. O-Succinyl-L-homoserine + L-Cysteine <=> L-Cystathionine + Succinate (R03260, EC 2.5.1.48). Catalysed by cystathionine gamma-synthase: metB (AL552_22675).
6) From the product of step 3: L-Homoserine => O-Phospho-L-homoserine. ATP + L-Homoserine <=> ADP + O-Phospho-L-homoserine (R01771, EC 2.7.1.39). Catalysed by homoserine kinase: AL552_10790.
7) O-Phospho-L-homoserine => L-Cystathionine. Reaction R13363. No gene is listed for this step.
8) L-Cystathionine => L-Homocysteine. L-Cystathionine + H2O <=> L-Homocysteine + Ammonia + Pyruvate (R01286, EC 4.4.1.13). Catalysed by cysteine-S-conjugate beta-lyase: AL552_14185.
9) L-Homocysteine => L-Methionine. 5-Methyltetrahydropteroyltri-L-glutamate + L-Homocysteine <=> Tetrahydropteroyltri-L-glutamate + L-Methionine (R04405, EC 2.1.1.14). Catalysed by 5-methyltetrahydropteroyltriglutamate--homocysteine methyltransferase: AL552_18540, AL552_18615.

[Cysteine biosynthesis, serine => cysteine (module M00021, complete in this genome)]
1) L-Serine <=> O-Acetyl-L-serine. L-Serine + Acetyl-CoA <=> O-Acetyl-L-serine + CoA (R00586, EC 2.3.1.30). Catalysed by serine O-acetyltransferase: AL552_23055.
2) O-Acetyl-L-serine + Hydrogen sulfide => L-Cysteine. O-Acetyl-L-serine + Hydrogen sulfide <=> L-Cysteine + Acetate (R00897, EC 2.5.1.47). Catalysed by cysteine synthase: cysK (AL552_12380), AL552_13145.

[Cysteine biosynthesis, methionine => cysteine (module M00609, partly present)]
1) L-Methionine => S-Adenosyl-L-methionine. Orthophosphate + Diphosphate + S-Adenosyl-L-methionine <=> ATP + L-Methionine + H2O (R00177, EC 2.5.1.6). Catalysed by S-adenosylmethionine synthetase: metK (AL552_21735).
2) S-Adenosyl-L-methionine => S-Adenosyl-L-homocysteine. Reaction R10404. No gene is listed for this step.
3) S-Adenosyl-L-homocysteine => S-Ribosyl-L-homocysteine. S-Adenosyl-L-homocysteine + H2O <=> S-Ribosyl-L-homocysteine + Adenine (R00194, EC 3.2.2.9). Catalysed by adenosylhomocysteine nucleosidase: AL552_10705.
4) S-Ribosyl-L-homocysteine => L-Homocysteine. S-Ribosyl-L-homocysteine <=> (S)-4,5-Dihydroxypentane-2,3-dione + L-Homocysteine (R01291, EC 4.4.1.21). Catalysed by S-ribosylhomocysteine lyase: AL552_21325.
5) L-Homocysteine => L-Cystathionine. Reaction R10305. No gene is listed for this step.
6) L-Cystathionine <=> L-Cysteine. Reaction R01001. No gene is listed for this step.

[Further reactions]
- 5'-Methylthioadenosine => 5-Methylthio-D-ribose. 5'-Methylthioadenosine + H2O <=> Adenine + 5-Methylthio-D-ribose (R01401, EC 3.2.2.9). Catalysed by adenosylhomocysteine nucleosidase: AL552_10705.
- 5'-Methylthioadenosine => S-Methyl-5-thio-D-ribose 1-phosphate. 5'-Methylthioadenosine + Orthophosphate <=> Adenine + S-Methyl-5-thio-D-ribose 1-phosphate (R01402, EC 2.4.2.28). Catalysed by purine-nucleoside/S-methyl-5'-thioadenosine phosphorylase / adenosine deaminase: AL552_11110.
- 4-Methylthio-2-oxobutanoic acid => L-Methionine. 4-Methylthio-2-oxobutanoic acid + L-Glutamate <=> L-Methionine + 2-Oxoglutarate (R07396, EC 2.6.1.57). Catalysed by aromatic-amino-acid transaminase: AL552_18160.
- Methanethiol => L-Methionine. O-Acetyl-L-homoserine + Methanethiol <=> L-Methionine + Acetate (R00651, EC 2.5.1.49). Catalysed by O-acetylhomoserine (thiol)-lyase: AL552_11475.
- S-Adenosyl-L-methionine => N-Acyl-L-homoserine lactone + 5'-Methylthioadenosine. Acyl-[acyl-carrier protein] + S-Adenosyl-L-methionine <=> Acyl-carrier protein + 5'-Methylthioadenosine + N-Acyl-L-homoserine lactone (R08940, EC 2.3.1.184). Catalysed by acyl homoserine lactone synthase: AL552_18505.
- L-Homoserine => O-Acetyl-L-homoserine. Acetyl-CoA + L-Homoserine <=> CoA + O-Acetyl-L-homoserine (R01776, EC 2.3.1.31). Catalysed by homoserine O-succinyltransferase/O-acetyltransferase: AL552_15055.
- O-Acetyl-L-homoserine => L-Homocysteine. O-Acetyl-L-homoserine + Hydrogen sulfide <=> L-Homocysteine + Acetate (R01287, EC 2.5.1.49). Catalysed by O-acetylhomoserine (thiol)-lyase: AL552_11475.
- O-Acetyl-L-homoserine => L-Homocysteine. O-Acetyl-L-homoserine + Thiosulfate + Thioredoxin + H+ <=> L-Homocysteine + Sulfite + Thioredoxin disulfide + Acetate (R02026). Catalysed by cystathionine gamma-synthase: metB; O-acetylhomoserine (thiol)-lyase: AL552_11475.
- O-Acetyl-L-homoserine => L-Cystathionine. O-Acetyl-L-homoserine + L-Cysteine <=> L-Cystathionine + Acetate (R03217, EC 2.5.1.48). Catalysed by cystathionine gamma-synthase: metB.
- O-Succinyl-L-homoserine => 2-Oxobutanoate. O-Succinyl-L-homoserine + H2O <=> 2-Oxobutanoate + Succinate + Ammonia (R00999, EC 2.5.1.48). Catalysed by cystathionine gamma-synthase: metB.
- 2-Oxobutanoate <=> (S)-2-Aminobutanoate. (S)-2-Aminobutanoate + 2-Oxoglutarate <=> 2-Oxobutanoate + L-Glutamate (R10991, EC 2.6.1.42). Catalysed by branched-chain amino acid aminotransferase: AL552_24620.
- (S)-2-Aminobutanoate => gamma-L-Glutamyl-L-2-aminobutyrate. ATP + L-Glutamate + (S)-2-Aminobutanoate <=> ADP + Orthophosphate + gamma-L-Glutamyl-L-2-aminobutyrate (R10993, EC 6.3.2.2). Catalysed by glutamate---cysteine ligase: AL552_21335.
- O-Succinyl-L-homoserine => L-Homocysteine. O-Succinyl-L-homoserine + Hydrogen sulfide <=> L-Homocysteine + Succinate (R01288, EC 2.5.1.48). Catalysed by cystathionine gamma-synthase: metB.
- L-Cysteine <=> Pyruvate. L-Cysteine + H2O <=> Hydrogen sulfide + Pyruvate + Ammonia (R00782, EC 4.4.1.13, 4.4.1.28). Catalysed by cysteine-S-conjugate beta-lyase: AL552_14185; L-cysteine desulfidase: AL552_13145.
- 3-Sulfino-L-alanine => 3-Sulfinylpyruvate. 3-Sulfino-L-alanine + 2-Oxoglutarate <=> 3-Sulfinylpyruvate + L-Glutamate (R02619, EC 2.6.1.1). Catalysed by aspartate aminotransferase: AL552_07345.
- Mercaptopyruvate => 3-Mercaptolactate. 3-Mercaptolactate + NAD+ <=> Mercaptopyruvate + NADH + H+ (R03104, EC 1.1.1.27). Catalysed by L-lactate dehydrogenase: AL552_02530.
- Mercaptopyruvate => Pyruvate. Mercaptopyruvate + Thioredoxin <=> Hydrogen sulfide + Pyruvate + Thioredoxin disulfide (R03105, EC 2.8.1.2). Catalysed by thiosulfate/3-mercaptopyruvate sulfurtransferase: AL552_05555.
- L-Cysteine <=> Mercaptopyruvate. L-Cysteine + 2-Oxoglutarate <=> Mercaptopyruvate + Glutamate (R00896, EC 2.6.1.1). Catalysed by aspartate aminotransferase: AL552_07345.
- L-Cysteate <=> 3-Sulfopyruvate. L-Cysteate + 2-Oxoglutarate <=> 3-Sulfopyruvate + L-Glutamate (R02433, EC 2.6.1.1). Catalysed by aspartate aminotransferase: AL552_07345.
- L-Cysteine <=> D-Cysteine (R00903, EC 5.1.1.10). Catalysed by amino-acid racemase: AL552_07410; amino-acid racemase: alr (AL552_07650).
- L-Cystine => Thiocysteine. L-Cystine + H2O <=> Pyruvate + Ammonia + Thiocysteine (R02408, EC 4.4.1.13). Catalysed by cysteine-S-conjugate beta-lyase: AL552_14185.
- L-Serine => Dehydroalanine. L-Serine <=> Dehydroalanine + H2O (R00590, EC 4.3.1.17). Catalysed by L-serine dehydratase: AL552_02005, AL552_03690, AL552_18110.
- O-Phospho-L-serine <=> 3-Phosphonooxypyruvate. O-Phospho-L-serine + 2-Oxoglutarate <=> 3-Phosphonooxypyruvate + L-Glutamate (R04173, EC 2.6.1.52). Catalysed by phosphoserine aminotransferase: AL552_14480.
- 3-Phosphonooxypyruvate <=> 3-Phospho-D-glycerate. 3-Phospho-D-glycerate + NAD+ <=> 3-Phosphonooxypyruvate + NADH + H+ (R01513, EC 1.1.1.95). Catalysed by D-3-phosphoglycerate dehydrogenase / 2-oxoglutarate reductase: AL552_21670.
- O-Phospho-L-serine => L-Cysteine. O-Phospho-L-serine + Hydrogen sulfide <=> L-Cysteine + Orthophosphate (R07274, EC 2.5.1.47). Catalysed by cysteine synthase: cysK, AL552_13145.
- L-Methionine S-oxide => L-Methionine. L-Methionine + Thioredoxin disulfide + H2O <=> L-Methionine S-oxide + Thioredoxin (R02025, EC 1.8.4.14). Catalysed by L-methionine (R)-S-oxide reductase: AL552_15810.
- (2R)-3-Sulfolactate <=> 3-Sulfopyruvate. (2R)-3-Sulfolactate + NAD+ <=> 3-Sulfopyruvate + NADH + H+ (R07136, EC 1.1.1.37). Catalysed by malate dehydrogenase: AL552_10040.

[Compounds on the reference map, across all species]
S-Adenosyl-L-methionine; S-Adenosyl-L-homocysteine; Pyruvate; L-Alanine; L-Aspartate; Glutathione; Sulfate; L-Serine; L-Methionine; Sulfite; L-Cysteine; 2-Oxobutanoate; L-Homocysteine; 5'-Methylthioadenosine; 3-Phospho-D-glycerate; L-Homoserine; Hydrogen sulfide; Methanethiol; L-Aspartate 4-semialdehyde; L-Cystine; L-Cysteate; 3-Sulfino-L-alanine; D-Cysteine; Mercaptopyruvate; O-Acetyl-L-serine; O-Phospho-L-serine; O-Acetyl-L-homoserine; O-Succinyl-L-homoserine; S-Adenosylmethioninamine; 4-Methylthio-2-oxobutanoic acid; 1-Aminocyclopropane-1-carboxylate; L-Homocystine; Thiocysteine; Dehydroalanine; L-Cystathionine; (S)-2-Aminobutanoate; L-Methionine S-oxide; 4-Phospho-L-aspartate; 5-Methylthio-D-ribose; N-Formylmethionine; 3-Phosphonooxypyruvate; S-Inosyl-L-homocysteine; S-Ribosyl-L-homocysteine; S-Methyl-5-thio-D-ribose 1-phosphate; S-Methyl-5-thio-D-ribulose 1-phosphate; Nicotianamine; Aminoacyl-L-methionine; S-Glutathionyl-L-cysteine; 3-Sulfinylpyruvate; 3-Sulfopyruvate; 3-Mercaptolactate; S-Sulfo-L-cysteine; Ethylene; 3-(Methylthio)propanoate; Sulfur dioxide; 1-Deoxy-D-xylulose 5-phosphate; HSO3-; (S)-3-Sulfolactate; (2R)-3-Sulfolactate; 1,2-Dihydroxy-5-(methylthio)pent-1-en-3-one; 2,3-Diketo-5-methylthiopentyl-1-phosphate; 2-Hydroxy-3-keto-5-methylthiopentenyl-1-phosphate; N-Acyl-L-homoserine lactone; 5'-S-Methyl-5'-thioinosine; gamma-L-Glutamyl-L-2-aminobutyrate; Ophthalmate; S-Methyl-1-thio-D-xylulose 5-phosphate

[Modules complete in this genome]
- Cysteine biosynthesis, serine => cysteine (M00021)
- Methionine biosynthesis, aspartate => homoserine => methionine (M00017)

[Related pathways]
- Glycolysis / Gluconeogenesis; Alanine, aspartate and glutamate metabolism; Glycine, serine and threonine metabolism; Valine, leucine and isoleucine biosynthesis; Taurine and hypotaurine metabolism; Glutathione metabolism; Pyruvate metabolism; Propanoate metabolism; Pantothenate and CoA biosynthesis; Terpenoid backbone biosynthesis; Sulfur metabolism
